Sulfur metabolism in Roseovarius nubinhibens ISM
Subsystem of EMBL GEMs Roseovarius nubinhibens ISM, a genome-scale metabolic model of Roseovarius nubinhibens ISM. It holds 4 reactions and 2 genes.
The model file names no subsystems; reactions are grouped by the subsystem or pathway that their identifiers have in BiGG, VMH, KEGG or MetaCyc, so a group may be only a fragment of its pathway.

reaction | equation | compartment | EC | gene rule | PMID
Adenosine 5'-phosphosulfate reductase; | Adenosine 5'-phosphosulfate + Reduced thioredoxin -> AMP + 2 H+ + Sulfite + Oxidized thioredoxin | cytosol | 1.8.4.10 | WP_009815157.1 | -
FMNH2 dependent monooxygenase | Reduced FMN + O2 + Taurine -> Aminoacetaldehyde + FMN + H+ + H2O + Sulfite | cytosol | - | - | -
Aminoacetaldehyde oxidation | Aminoacetaldehyde + H2O + NAD+ -> Glycine + 2 H+ + NADH | cytosol | - | WP_009812159.1 | -
Sulfite reductase (menaquinol) periplasmic | 3 Menaquinol 8 [cytosol] + 2 H+ [periplasm] + Sulfite [periplasm] -> 3 Menaquinone 8 [cytosol] + 3 H2O [periplasm] + Hydrogen sulfide [periplasm] | several | - | - | -